Pathway: Two-component system - Asticcacaulis sp. ZE23SCel15
KEGG pathway asti02020
Organism: Asticcacaulis sp. ZE23SCel15 (Prokaryotes > Bacteria > Alphaproteobacteria > Asticcacaulis)
Genes are placed on KEGG's reference pathway by orthology. The organism may not use every step.
Class: Environmental Information Processing > Signal transduction

[Interactions and regulation (reference wiring, genes placed by orthology)]
Orthophosphate is linked to Q1W73_03715 [phoR] (relation type not given).
Q1W73_03715 [phoR] activates phoB by phosphorylation.
phoB induces expression of Q1W73_00945 [ALP]/Q1W73_10185 [ALP]/Q1W73_17140 [ALP].
Potassium cation is linked to Q1W73_11195 [envZ]/Q1W73_13620 [envZ] (relation type not given).
Q1W73_11195 [envZ]/Q1W73_13620 [envZ] activates Q1W73_11200 [ompR]/Q1W73_13615 [ompR] by phosphorylation.
Potassium cation activates Q1W73_15075 [kdpD].
Q1W73_15075 [kdpD] activates Q1W73_05460 [kdpE]/Q1W73_15085 [kdpE] by phosphorylation.
Q1W73_05460 [kdpE]/Q1W73_15085 [kdpE] induces expression of kdpA, kdpB and kdpC.
Q1W73_05335 [glnD] activates Q1W73_12130 [glnB].
Nitrogen is linked to Q1W73_13300 [ntrY] (relation type not given).
Q1W73_13300 [ntrY] activates Q1W73_13295 [ntrX] by phosphorylation.
Succinate/(S)-Malate/L-Aspartate is linked to Q1W73_00955 [dctB] (relation type not given).
Q1W73_00955 [dctB] activates Q1W73_00950 [dctD] by phosphorylation.
Q1W73_00950 [dctD] induces expression of Q1W73_00960 [dctA].
Q1W73_03515 [chvG] activates Q1W73_03510 [chvI] by phosphorylation.
The complex of Q1W73_02565 [cheA] + Q1W73_03360 [mcp] group (Q1W73_03360 [mcp], Q1W73_03500 [mcp], Q1W73_07060 [mcp], Q1W73_11220 [mcp], Q1W73_11250 [mcp], Q1W73_14810 [mcp]) + Q1W73_02570 [cheW] activates Q1W73_02575 [cheY]/Q1W73_06485 [cheY]/Q1W73_11010 [cheY] and Q1W73_02580 [cheB]/Q1W73_15610 [cheB] by phosphorylation.
Q1W73_02580 [cheB]/Q1W73_15610 [cheB] inhibits Q1W73_03360 [mcp] group by demethylation.
Q1W73_02585 [cheR]/Q1W73_15605 [cheR] activates Q1W73_03360 [mcp] group by methylation.
Q1W73_02510 [divJ] activates Q1W73_16790 [pleD] and Q1W73_16795 [divK] by phosphorylation.
Q1W73_16795 [divK] activates Q1W73_01530 [pleC].
Q1W73_16795 [divK] indirectly inhibits Q1W73_00680 [cckA].
Q1W73_00680 [cckA] activates Q1W73_02555 [chpT] by phosphorylation.
Q1W73_02555 [chpT] inhibits Q1W73_08245 [cpdR] by phosphorylation.
Q1W73_02555 [chpT] activates Q1W73_01955 [ctrA] by phosphorylation.
Q1W73_01530 [pleC] activates Q1W73_16790 [pleD] by phosphorylation.
Q1W73_16790 [pleD] is linked to 3',5'-Cyclic diGMP (relation type not given).
Q1W73_04105 [regB] activates Q1W73_04110 [regA] by phosphorylation.
Q1W73_04110 [regA] induces expression of Q1W73_02630 [CYC]/Q1W73_08585 [CYC]/Q1W73_13915 [CYC], petA, Q1W73_14660 [CYTB], Q1W73_14655 [CYC1], Q1W73_07525 [cydA], cydB and cydX.

[Genes]
Q1W73_03715: ATP-binding protein [K07636; EC 2.7.13.3]
phoB (Q1W73_03690): phosphate regulon transcriptional regulator PhoB [K07657]
Q1W73_00945: alkaline phosphatase [K01077; EC 3.1.3.1]
Q1W73_10185: alkaline phosphatase [K01077; EC 3.1.3.1]
Q1W73_17140: alkaline phosphatase [K01077; EC 3.1.3.1]
Q1W73_01080: alkaline phosphatase D family protein [K01113; EC 3.1.3.1]
Q1W73_06520: alkaline phosphatase D family protein [K01113; EC 3.1.3.1]
Q1W73_17175: alkaline phosphatase D family protein [K01113; EC 3.1.3.1]
Q1W73_02780: PstS family phosphate ABC transporter substrate-binding protein [K02040]
Q1W73_02785: substrate-binding domain-containing protein [K02040]
Q1W73_11195: ATP-binding protein [K07638; EC 2.7.13.3]
Q1W73_13620: ATP-binding protein [K07638; EC 2.7.13.3]
Q1W73_11200: response regulator [K07659]
Q1W73_13615: response regulator [K07659]
Q1W73_01585: Do family serine endopeptidase [K04771; EC 3.4.21.107]
Q1W73_11495: flagellin [K02406]
Q1W73_11500: flagellin [K02406]
Q1W73_11510: flagellin [K02406]
Q1W73_12225: flagellin [K02406]
Q1W73_12230: flagellin [K02406]
motA (Q1W73_15780): flagellar motor stator protein MotA [K02556]
Q1W73_15075: sensor histidine kinase KdpD [K07646; EC 2.7.13.3]
Q1W73_05460: response regulator transcription factor [K07667]
Q1W73_15085: response regulator [K07667]
kdpA (Q1W73_15060): potassium-transporting ATPase subunit KdpA [K01546]
kdpB (Q1W73_15065): potassium-transporting ATPase subunit KdpB [K01547; EC 7.2.2.6]
kdpC (Q1W73_15070): potassium-transporting ATPase subunit KdpC [K01548]
Q1W73_14115: COX15/CtaA family protein [K02259; EC 1.17.99.9]
dnaA (Q1W73_04290): chromosomal replication initiator protein DnaA [K02313]
Q1W73_15590: phosphatidylglycerol lysyltransferase domain-containing protein [K14205; EC 2.3.2.3]
Q1W73_03515: HAMP domain-containing sensor histidine kinase [K14980; EC 2.7.13.3]
Q1W73_03510: response regulator transcription factor [K14981]
Q1W73_02705: Flp family type IVb pilin [K02651]
Q1W73_02710: Flp family type IVb pilin [K02651]
cpaB (Q1W73_02720): Flp pilus assembly protein CpaB [K02279]
Q1W73_02725: type II and III secretion system protein family protein [K02280]
Q1W73_02735: pilus assembly protein CpaE [K02282]
Q1W73_02740: ATPase, T2SS/T4P/T4SS family [K02283; EC 7.4.2.8]
Q1W73_02745: type II secretion system F family protein [K12510]
Q1W73_02750: type II secretion system F family protein [K12511]
Q1W73_11050: pilus assembly protein TadG-related protein [K27080]
Q1W73_05335: [protein-PII] uridylyltransferase [K00990; EC 2.7.7.59]
Q1W73_12130: P-II family nitrogen regulator [K04751]
Q1W73_07310: glutamine synthetase family protein [K01915; EC 6.3.1.2]
Q1W73_07785: glutamine synthetase family protein [K01915; EC 6.3.1.2]
glnA (Q1W73_12125): type I glutamate--ammonia ligase [K01915; EC 6.3.1.2]
Q1W73_13300: PAS domain-containing sensor histidine kinase [K13598; EC 2.7.13.3]
Q1W73_13295: sigma-54 dependent transcriptional regulator [K13599]
Q1W73_09335: acetyl-CoA C-acetyltransferase [K00626; EC 2.3.1.9]
Q1W73_16330: acetyl-CoA C-acetyltransferase [K00626; EC 2.3.1.9]
Q1W73_00955: ATP-binding protein [K10125; EC 2.7.13.3]
Q1W73_00950: sigma-54 dependent transcriptional regulator [K10126]
Q1W73_00960: dicarboxylate/amino acid:cation symporter [K11103]
rpoN (Q1W73_06175): RNA polymerase factor sigma-54 [K03092]
Q1W73_02585: protein-glutamate O-methyltransferase CheR [K00575; EC 2.1.1.80]
Q1W73_15605: CheR family methyltransferase [K00575; EC 2.1.1.80]
Q1W73_03360: PAS domain-containing protein [K03406]
Q1W73_03500: methyl-accepting chemotaxis protein [K03406]
Q1W73_07060: methyl-accepting chemotaxis protein [K03406]
Q1W73_11220: methyl-accepting chemotaxis protein [K03406]
Q1W73_11250: methyl-accepting chemotaxis protein [K03406]
Q1W73_14810: Cache 3/Cache 2 fusion domain-containing protein [K03406]
Q1W73_02570: chemotaxis protein CheW [K03408]
Q1W73_02565: chemotaxis protein CheA [K03407; EC 2.7.13.3]
Q1W73_02575: response regulator [K03413]
Q1W73_06485: response regulator [K03413]
Q1W73_11010: response regulator [K03413]
Q1W73_02580: chemotaxis response regulator protein-glutamate methylesterase [K03412; EC 3.1.1.61, 3.5.1.44]
Q1W73_15610: chemotaxis protein CheB [K03412; EC 3.1.1.61, 3.5.1.44]
Q1W73_01395: ATP-binding protein [K11354; EC 2.7.13.3]
Q1W73_01530: ATP-binding protein [K07716; EC 2.7.13.3]
Q1W73_16790: PleD family two-component system response regulator [K02488; EC 2.7.7.65]
Q1W73_02510: ATP-binding protein [K11357; EC 2.7.13.3]
Q1W73_16795: response regulator [K11443]
Q1W73_00680: response regulator [K13587; EC 2.7.13.3]
Q1W73_02555: histidine phosphotransferase family protein [K13588]
Q1W73_01955: response regulator transcription factor [K13584]
Q1W73_08245: response regulator [K13589]
Q1W73_02030: sigma-54 dependent transcriptional regulator [K10943]
Q1W73_11120: glutaminase [K01425; EC 3.5.1.2]
Q1W73_04105: ActS/PrrB/RegB family redox-sensitive histidine kinase [K15011; EC 2.7.13.3]
Q1W73_04110: ActR/PrrA/RegA family redox response regulator transcription factor [K15012]
petA (Q1W73_14665): ubiquinol-cytochrome c reductase iron-sulfur subunit [K00411; EC 7.1.1.8]
Q1W73_14660: cytochrome b N-terminal domain-containing protein [K00412]
Q1W73_14655: cytochrome c1 [K00413]
Q1W73_02630: cytochrome c family protein [K08738]
Q1W73_08585: c-type cytochrome [K08738]
Q1W73_13915: cytochrome c family protein [K08738]
Q1W73_07525: cytochrome ubiquinol oxidase subunit I [K00425; EC 7.1.1.7]
cydB (Q1W73_07530): cytochrome d ubiquinol oxidase subunit II [K00426; EC 7.1.1.7]
cydX (Q1W73_07535): cytochrome bd-I oxidase subunit CydX [K00424; EC 7.1.1.7]
Q1W73_14355: TolC family outer membrane protein [K12340]
Q1W73_06245: polysaccharide biosynthesis/export family protein [K01991]
Q1W73_06295: polysaccharide biosynthesis/export family protein [K01991]
Q1W73_09915: polysaccharide biosynthesis/export family protein [K01991]
Q1W73_02410: low molecular weight protein-tyrosine-phosphatase [K25307; EC 3.1.3.48]
Q1W73_10055: pectinesterase family protein [K01051; EC 3.1.1.11]
Q1W73_15965: pectinesterase family protein [K01051; EC 3.1.1.11]
Q1W73_10525: cellulase family glycosylhydrolase [K01179; EC 3.2.1.4]
Q1W73_11330: glycoside hydrolase family 9 protein [K01179; EC 3.2.1.4]
Q1W73_01090: DUF4880 domain-containing protein [K07165]
Q1W73_01135: FecR domain-containing protein [K07165]
Q1W73_08170: FecR domain-containing protein [K07165]
Q1W73_08650: FecR domain-containing protein [K07165]
Q1W73_10070: FecR domain-containing protein [K07165]
Q1W73_10170: FecR domain-containing protein [K07165]
Q1W73_13700: ATP-binding protein [K20974; EC 2.7.13.3]
